Detoxification

Organism: Vicia faba var. faba
Source: Plant Reactome R-VFA-9613003

Inferred computationally, by protein orthology, from the curated rice pathway; names of forms and residue numbers follow that pathway's proteins.

Parent pathway: Metabolism and regulation
Contains the pathways:
- Reactive oxygen species (ROS) homeostasis

Participating genes (sub-pathways included) (10): Vfaba.Hedin2.R1.1g405600, Vfaba.Hedin2.R1.2g142400, Vfaba.Hedin2.R1.3g087960, Vfaba.Hedin2.R1.5g179000, Vfaba.Hedin2.R1.5g183040, Vfaba.Hedin2.R1.6g024400, Vfaba.Hedin2.R1.6g031680, Vfaba.Hedin2.R1.6g174400, Vfaba.Hedin2.R1.Ung054680, Vfaba.Hedin2.R1.Ung079360
Oryza sativa Japonica Group genes: CPK13, CPK5, RBOHE, RBOHF